Organism: Aphanomyces euteiches. Proteins placed by automatic annotation (unreviewed entries).

Sub-pathway: L-cysteine from L-homocysteine and L-serine
Step 1 of 2: cystathionine beta-synthase (EC 4.2.1.22). Genes: Ae201684_013403 (A0A6G0WND6), Ae201684_010239 (A0A6G0WYW3)
  L-homocysteine + L-serine = L,L-cystathionine + H2O [RHEA:10112]

Pathway: L-cysteine biosynthesis (amino-acid biosynthesis) in Aphanomyces euteiches.
